A KEGG organism pathway
Organism: Cyclopterus lumpus (lumpfish) (Eukaryotes > Animals > Fishes > other Teleostei)
Genes are placed on KEGG's reference pathway by orthology. The organism may not use every step.

[Interactions and regulation (reference wiring, genes placed by orthology)]
- sec13/sec31a/sec31b binds sec23b group (sec23b, sec23a, sec24b, sec24a, sec24d, sec24c, si:dkey-13n15.2) and sar1b/sar1ab/sar1aa.
- preb activates sar1b/sar1ab/sar1aa.
- ero1a/ero1b activates p4hb group (p4hb, pdia4, pdia6, txndc5).
- bcap31 binds the complex of ssr1 group (ssr1, ssr2, ssr3, ssr4, 117730971 [SSR1]) + sec61a1a group (sec61a1a, sec61b, sec61g, 117731163 [SEC61A]).
- svip inhibits ubxn1 group (ubxn1, ubxn4, ubxn2a, ubxn6, nsfl1c) and nploc4.
- svip binds vcp/zgc:136908.
- ubxn1 group binds vcp/zgc:136908.
- nploc4 binds vcp/zgc:136908 and ufd1l.
- eif2ak3 activates eif2s1b by phosphorylation.
- eif2ak3 activates nfe2l2a.
- eif2s1b activates atf4a/atf4b.
- atf4a/atf4b activates ddit3.
- ddit3 inhibits bcl2b.
- nfe2l2a activates ddit3.
- wfs1b/wfs1a inhibits atf6/atf6b.
- atf6/atf6b activates ddit3.
- ern2/117734683 [ERN1] activates traf2a/traf2b/117740886 [TRAF2] and xbp1.
- traf2a/traf2b/117740886 [TRAF2] activates map3k5/si:ch211-1i11.3.
- map3k5/si:ch211-1i11.3 activates map2k7.
- map2k7 activates mapk9 group (mapk9, mapk10, mapk8a, mapk8b).
- xbp1 activates ddit3.
- bcl2b inhibits zgc:153993/117734463 [BAX].
- zgc:153993/117734463 [BAX] activates capn1b group (capn1b, capn1, zgc:136872, 117743049 [CAPN1], 117744466 [CAPN1], 117729021 [CAPN2], 117743953 [CAPN2], 117743954 [CAPN2]).

[Genes]
- ost4 (117727675): dolichyl-diphosphooligosaccharide---protein glycosyltransferase subunit 4 [K00730]
- mogs (117735181): mannosyl-oligosaccharide glucosidase [K01228; EC 3.2.1.106]
- man1a1 (117727103): mannosyl-oligosaccharide 1,2-alpha-mannosidase IA [K01230; EC 3.2.1.113]
- 117745312: mannosyl-oligosaccharide 1,2-alpha-mannosidase IA isoform X1 [K01230; EC 3.2.1.113]
- man1a2 (117750111): LOW QUALITY PROTEIN: mannosyl-oligosaccharide 1,2-alpha-mannosidase IB [K01230; EC 3.2.1.113]
- zgc:136872 (117725453): calpain-1 catalytic subunit [K01367; EC 3.4.22.52]
- capn1b (117730292): calpain-1 catalytic subunit b [K01367; EC 3.4.22.52]
- 117743049: calpain-1 [K01367; EC 3.4.22.52]
- 117744466: calpain-1 [K01367; EC 3.4.22.52]
- capn1 (117747843): calpain-1 catalytic subunit isoform X1 [K01367; EC 3.4.22.52]
- ngly1 (117738585): peptide-N4-(N-acetyl-beta-glucosaminyl)asparagine amidase [K01456; EC 3.5.1.52]
- zgc:153993 (117725985): apoptosis regulator BAX [K02159]
- 117734463: apoptosis regulator BAX-like [K02159]
- bcl2b (117746625): apoptosis regulator Bcl-2 [K02161]
- skp1 (117743043): S-phase kinase-associated protein 1 [K03094]
- traf2a (117735999): TNF receptor-associated factor 2 [K03173; EC 2.3.2.27]
- traf2b (117740351): LOW QUALITY PROTEIN: TNF receptor-associated factor 2 [K03173; EC 2.3.2.27]
- 117740886: TNF receptor-associated factor 2-like [K03173; EC 2.3.2.27]
- eif2s1b (117727312): eukaryotic translation initiation factor 2 subunit 1b [K03237]
- 117734564: heat shock 70 kDa protein 1 [K03283]
- hspa8b (117741622): LOW QUALITY PROTEIN: heat shock protein family A (Hsp70) member 8b [K03283]
- hspa8 (117742816): heat shock cognate 71 kDa protein [K03283]
- hsc70 (117745218): heat shock cognate 71 kDa protein [K03283]
- 117749841: cullin 1 [K03347]
- 117729021: calpain-2 [K03853; EC 3.4.22.53]
- 117743953: calpain-2 [K03853; EC 3.4.22.53]
- 117743954: calpain-2 [K03853; EC 3.4.22.53]
- rbx1 (117735638): E3 ubiquitin-protein ligase RBX1 [K03868; EC 2.3.2.32]
- hsp90aa1.2 (117727014): heat shock protein 90, alpha (cytosolic), class A member 1, tandem duplicate 2 [K04079]
- hsp90aa1.1 (117727016): heat shock protein HSP 90-alpha 1 [K04079]
- hsp90ab1 (117727060): heat shock protein HSP 90-beta isoform X1 [K04079]
- atf4a (117730854): cyclic AMP-dependent transcription factor ATF-4 [K04374]
- atf4b (117735515): activating transcription factor 4b [K04374]
- map3k5 (117727038): mitogen-activated protein kinase kinase kinase 5 [K04426; EC 2.7.11.25]
- si:ch211-1i11.3 (117745695): LOW QUALITY PROTEIN: mitogen-activated protein kinase kinase kinase 5 [K04426; EC 2.7.11.25]
- map2k7 (117735363): dual specificity mitogen-activated protein kinase kinase 7 isoform X1 [K04431; EC 2.7.12.2]
- mapk9 (117737372): mitogen-activated protein kinase 9 [K04440; EC 2.7.11.24]
- mapk10 (117740127): mitogen-activated protein kinase 10 isoform X1 [K04440; EC 2.7.11.24]
- mapk8a (117743832): mitogen-activated protein kinase 8 isoform X1 [K04440; EC 2.7.11.24]
- mapk8b (117748413): mitogen-activated protein kinase 8 isoform X1 [K04440; EC 2.7.11.24]
- ddit3 (117730290): DNA damage-inducible transcript 3 protein [K04452]
- 117728153: ubiquilin-1-like [K04523]
- 117738703: ubiquilin-4-like isoform X1 [K04523]
- ube2j2 (117731257): ubiquitin-conjugating enzyme E2 J2 [K04554; EC 2.3.2.23]
- ube2g2 (117750802): ubiquitin-conjugating enzyme E2 G2 isoform X1 [K04555; EC 2.3.2.23]
- 117743657: E3 ubiquitin-protein ligase parkin-like isoform X1 [K04556; EC 2.3.2.31]
- 117744402: E3 ubiquitin-protein ligase parkin-like isoform X1 [K04556; EC 2.3.2.31]
- ssr4 (117734106): translocon-associated protein subunit delta [K04571]
- ganab (117737297): mannosyl-oligosaccharide alpha-1,3-glucosidase [K05546; EC 3.2.1.207]
- nfe2l2a (117750384): nuclear factor erythroid 2-related factor 2a [K05638]
- ube2d4 (117736249): ubiquitin-conjugating enzyme E2 D4 [K06689; EC 2.3.2.23]
- 117737795: ubiquitin-conjugating enzyme E2 D [K06689; EC 2.3.2.23]
- ube2d2 (117738021): ubiquitin-conjugating enzyme E2 D2 isoform X1 [K06689; EC 2.3.2.23]
- 117744406: ubiquitin-conjugating enzyme E2 D [K06689; EC 2.3.2.23]
- ube2d1b (117748890): ubiquitin-conjugating enzyme E2 D1b [K06689; EC 2.3.2.23]
- 117751368: ubiquitin-conjugating enzyme E2 D [K06689; EC 2.3.2.23]
- 117728032: dolichyl-diphosphooligosaccharide--protein glycosyltransferase subunit STT3B-like [K07151; EC 2.4.99.18]
- 117738666: dolichyl-diphosphooligosaccharide--protein glycosyltransferase subunit STT3B [K07151; EC 2.4.99.18]
- sec61g (117749491): protein transport protein Sec61 subunit gamma [K07342]
- mbtps2 (117749794): S2P endopeptidase [K07765; EC 3.4.24.85]
- sar1b (117743274): GTP-binding protein SAR1b [K07953; EC 3.6.5.-]
- sar1ab (117744415): secretion associated, Ras related GTPase 1Ab [K07953; EC 3.6.5.-]
- sar1aa (117749251): GTP-binding protein SAR1b [K07953; EC 3.6.5.-]
- canx (117737788): calnexin isoform X1 [K08054]
- pdia3 (117731822): protein disulfide-isomerase A3 [K08056; EC 5.3.4.1]
- 117739313: protein disulfide-isomerase A3-like isoform X1 [K08056; EC 5.3.4.1]
- 117729280: calreticulin [K08057]
- calr (117729562): calreticulin [K08057]
- calr3b (117746757): calreticulin [K08057]
- prkcsh (117734521): protein kinase C substrate 80K-H [K08288]
- 117747775: protein kinase C substrate 80K-H [K08288]
- mbtps1 (117732413): membrane-bound transcription factor site-1 protease [K08653; EC 3.4.21.112]
- ern2 (117731145): serine/threonine-protein kinase/endoribonuclease IRE1 isoform X1 [K08852; EC 2.7.11.1, 3.1.26.-]
- 117734683: serine/threonine-protein kinase/endoribonuclease IRE1-like [K08852; EC 2.7.11.1, 3.1.26.-]
- eif2ak3 (117751315): eukaryotic translation initiation factor 2-alpha kinase 3 [K08860; EC 2.7.11.1]
- xbp1 (117736609): LOW QUALITY PROTEIN: X-box-binding protein 1 [K09027]
- atf6b (117739309): cyclic AMP-dependent transcription factor ATF-6 beta [K09049]
- atf6 (117729241): cyclic AMP-dependent transcription factor ATF-6 alpha [K09054]
- sec61b (117745697): protein transport protein Sec61 subunit beta [K09481]
- hspa4l (117751287): heat shock protein 110kDa [K09485]
- hyou1 (117742369): hypoxia up-regulated 1 [K09486]
- hsp90b1 (117732103): endoplasmin [K09487]
- hspa5 (117740179): endoplasmic reticulum chaperone BiP [K09490; EC 5.6.1.10]
- dnaja1 (117729657): dnaJ homolog subfamily A member 1 [K09502]
- dnaja2b (117732347): DnaJ homolog subfamily A member 2 [K09503]
- dnaja2a (117749582): DnaJ homolog subfamily A member 2 [K09503]
- dnajb1a (117734618): DnaJ homolog subfamily B member 1 [K09507]
- dnajb1b (117745761): DnaJ homolog subfamily B member 1 [K09507]
- dnajb2 (117751053): DnaJ homolog subfamily B member 2 [K09508]
- dnajb11 (117750867): DnaJ homolog subfamily B member 11 [K09517]
- dnajb12a (117744516): DnaJ homolog subfamily B member 12 [K09518]
- dnajb12b (117748611): DnaJ homolog subfamily B member 12 [K09518]
- dnajc1 (117746667): DnaJ homolog subfamily C member 1 [K09521]
- dnajc3b (117747857): DnaJ homolog subfamily C member 3 [K09523]
- dnajc3a (117750032): DnaJ homolog subfamily C member 3 [K09523]
- dnajc5ga (117727232): DnaJ homolog subfamily C member 5 [K09525]
- dnajc5ab (117733319): DnaJ homolog subfamily C member 5 [K09525]
- dnajc5aa (117733634): DnaJ homolog subfamily C member 5 [K09525]
- 117746731: DnaJ homolog subfamily C member 5 [K09525]
- dnajc5gb (117751145): DnaJ homolog subfamily C member 5 [K09525]
- dnajc10 (117750869): dnaJ homolog subfamily C member 10 [K09530; EC 1.8.4.-]
- sec63 (117727172): translocation protein SEC63 [K09540]
- cryaa (117744995): crystallin, alpha A [K09541]
- 117742917: crystallin, alpha B [K09542]
- hspb6 (117745210): crystallin, alpha B [K09542]
- bag1 (117746623): BAG family molecular chaperone regulator 1 [K09555]
- 117735665: E3 ubiquitin-protein ligase CHIP-like [K09561; EC 2.3.2.27]
- stub1 (117749044): E3 ubiquitin-protein ligase CHIP [K09561; EC 2.3.2.27]
- hspbp1 (117734504): hsp70-interacting protein [K09562]
- p4hb (117741577): protein disulfide-isomerase isoform X1 [K09580; EC 5.3.4.1]
- pdia4 (117749955): protein disulfide-isomerase A4 isoform X1 [K09582; EC 5.3.4.1]
- pdia6 (117727739): LOW QUALITY PROTEIN: protein disulfide-isomerase A6 [K09584; EC 5.3.4.1]
- lman1 (117740825): protein ERGIC-53 [K10080]
- lman2 (117737552): vesicular integral-membrane protein VIP36 isoform X1 [K10082]
- edem1 (117731171): ER degradation enhancer, mannosidase alpha-like 1 [K10084]
- edem2 (117733043): ER degradation enhancer, mannosidase alpha-like 2 [K10085]
- edem3 (117729306): ER degradation enhancer, mannosidase alpha-like 3 [K10086]
- si:ch211-282j22.3 (117740865): ER degradation enhancer, mannosidase alpha-like 3 [K10086]
- os9 (117730319): protein OS-9 [K10088]
- fbxo2 (117731263): F-box only protein 2 [K10099]
- 117732981: F-box protein 6 [K10100]
- 117736484: ubiquitin-conjugating enzyme E2 G1 [K10575; EC 2.3.2.23]
- 117740138: ubiquitin-conjugating enzyme E2 G1 [K10575; EC 2.3.2.23]
- ube2g1a (117743018): ubiquitin-conjugating enzyme E2 G1a [K10575; EC 2.3.2.23]
- ube2j1 (117727802): ubiquitin-conjugating enzyme E2 J1 [K10578; EC 2.3.2.23]
- ube4b (117733306): ubiquitin conjugation factor E4 B isoform X1 [K10597; EC 2.3.2.27]
- syvn1 (117737470): E3 ubiquitin-protein ligase synoviolin isoform X1 [K10601; EC 2.3.2.27]
- 117749043: E3 ubiquitin-protein ligase AMFR [K10636; EC 2.3.2.36]
- rnf5 (117738572): E3 ubiquitin-protein ligase RNF5/185 [K10666; EC 2.3.2.27]
- rnf185 (117740470): E3 ubiquitin-protein ligase RNF5/185 [K10666; EC 2.3.2.27]
- rad23ab (117729281): RAD23 homolog A, nucleotide excision repair protein b isoform X1 [K10839]
- 117734924: LOW QUALITY PROTEIN: UV excision repair protein RAD23 homolog A-like [K10839]
- rad23b (117740806): UV excision repair protein RAD23 homolog B [K10839]
- ero1a (117728830): ERO1-like protein alpha [K10950; EC 1.8.4.-]
- sec61a1a (117730948): protein transport protein Sec61 subunit alpha-like 1 [K10956]
- 117731163: protein transport protein Sec61 subunit alpha-like [K10956]
- ero1b (117749834): ERO1-like protein beta [K10976; EC 1.8.4.-]
- derl1 (117728212): Derlin-1 [K11519]
- uggt1 (117725147): UDP-glucose:glycoprotein glucosyltransferase [K11718; EC 2.4.1.-]
- uggt2 (117750031): UDP-glucose:glycoprotein glucosyltransferase [K11718; EC 2.4.1.-]
- atxn3 (117751360): ataxin-3 [K11863; EC 3.4.22.-]
- sec62 (117746660): translocation protein SEC62 [K12275]
- rpn1 (117731099): dolichyl-diphosphooligosaccharide---protein glycosyltransferase subunit 1 (ribophorin I) [K12666]
- rpn2 (117730806): dolichyl-diphosphooligosaccharide---protein glycosyltransferase subunit 2 (ribophorin II) [K12667]
- dad1 (117746175): dolichyl-diphosphooligosaccharide---protein glycosyltransferase subunit DAD1/OST2 [K12668]
- ddost (117733843): dolichyl-diphosphooligosaccharide---protein glycosyltransferase subunit DDOST/WBP1 [K12670]
- 117730971: translocon-associated protein subunit alpha-like [K13249]
- ssr1 (117749522): translocon-associated protein subunit alpha isoform X1 [K13249]
- ssr2 (117739294): translocon-associated protein subunit beta [K13250]
- ssr3 (117741947): translocon-associated protein subunit gamma [K13251]
- zgc:136908 (117733553): transitional endoplasmic reticulum ATPase [K13525]
- vcp (117736092): transitional endoplasmic reticulum ATPase [K13525]
- yod1 (117731331): ubiquitin thioesterase OTU1 [K13719; EC 3.1.2.-]
- txndc5 (117749602): thioredoxin domain-containing protein 5 [K13984; EC 5.3.4.1]
- 117736403: Derlin-2/3 [K13989]
- derl2 (117740827): Derlin-2/3 [K13989]
- ckap4 (117725891): cytoskeleton-associated protein 4 [K13999]
- rrbp1b (117736302): ribosome-binding protein 1 [K14000]
- rrbp1a (117743979): ribosome-binding protein 1 [K14000]
- sil1 (117737878): nucleotide exchange factor SIL1 [K14001]
- preb (117728101): prolactin regulatory element-binding protein isoform X1 [K14003]
- sec13 (117731428): protein SEC13 homolog [K14004]
- sec31a (117740387): protein transport protein Sec31A isoform X1 [K14005]
- sec31b (117748583): protein transport protein Sec31A isoform X1 [K14005]
- sec23b (117733310): protein transport protein Sec23B [K14006]
- sec23a (117751710): protein transport protein Sec23A isoform X1 [K14006]
- si:dkey-13n15.2 (117736432): protein transport protein Sec24C [K14007]
- sec24b (117737538): protein transport protein Sec24B isoform X1 [K14007]
- sec24a (117743267): protein transport protein Sec24A isoform X1 [K14007]
- sec24d (117747861): protein transport protein Sec24D [K14007]
- sec24c (117748622): protein transport protein Sec24C [K14007]
- erlec1 (117744209): endoplasmic reticulum lectin 1 [K14008]
- bcap31 (117733067): B-cell receptor-associated protein 31 [K14009]
- zgc:113278 (117733744): translocating chain-associated membrane protein 1 [K14010]
- tram1 (117749560): translocating chain-associated membrane protein 1 [K14010]
- ubxn6 (117729158): UBX domain-containing protein 6 [K14011]
- nsfl1c (117733712): LOW QUALITY PROTEIN: NSFL1 cofactor p47 [K14012]
- svip (117732486): small VCP/p97-interacting protein [K14014]
- nploc4 (117748352): nuclear protein localization protein 4 homolog [K14015]
- ufd1l (117736684): ubiquitin recognition factor in ER-associated degradation protein 1 [K14016]
- plaa (117747850): phospholipase A-2-activating protein [K14018]
- wfs1b (117737779): wolfamin [K14020]
- wfs1a (117739108): wolfamin [K14020]
- selenos (117727858): selenoprotein S [K14025]
- sel1l (117727075): SEL1 protein [K14026]
- tusc3 (117735967): tumor suppressor candidate 3 [K19478]
- 117737498: magnesium transporter protein 1-like [K19478]
- man1b1b (117736100): mannosidase, alpha, class 1B, member 1b isoform X1 [K23741; EC 3.2.1.209]
- man1b1a (117740520): endoplasmic reticulum mannosyl-oligosaccharide 1,2-alpha-mannosidase isoform X1 [K23741; EC 3.2.1.209]
- ubxn1 (117737889): UBX domain-containing protein 1/4 [K24348]
- ubxn4 (117750014): UBX domain-containing protein 1/4 [K24348]
- ubxn2a (117727240): UBX domain-containing protein 2A [K24349]
- ostc (117747713): oligosaccharyltransferase complex subunit OSTC [K26501]
- tmem258 (117732815): transmembrane protein 258 [K26502]
- krtcap2 (117745651): dolichyl-diphosphooligosaccharide--protein glycosyltransferase subunit KCP2 [K28202]

This pathway is Protein processing in endoplasmic reticulum - Cyclopterus lumpus (lumpfish).
KEGG pathway clum04141
Class: Genetic Information Processing > Folding, sorting and degradation

The endoplasmic reticulum (ER) is a subcellular organelle where proteins are folded with the help of lumenal chaperones. Newly synthesized peptides enter the ER via the sec61 pore and are glycosylated. Correctly folded proteins are packaged into transport vesicles that shuttle them to the Golgi complex. Misfolded proteins are retained within the ER lumen in complex with molecular chaperones. Proteins that are terminally misfolded bind to BiP and are directed toward degradation through the proteasome in a process called ER-associated degradation (ERAD). Accumulation of misfolded proteins in the ER causes ER stress and activates a signaling pathway called the unfolded protein response (UPR). In certain severe situations, however, the protective mechanisms activated by the UPR are not sufficient to restore normal ER function and cells die by apoptosis.
